Heme A biosynthesis in Epibacterium ulvae

Class: Porphyrin-containing compound metabolism. Proteins placed by automatic annotation (unreviewed entries).

Sub-pathway: heme A from heme O
Step 1 of 1: heme a synthase (EC 1.17.99.9). Genes: ctaA (SAMN04488118_103205, A0A1G5Q9U6)
  Fe(II)-heme o + 2 A + H2O = Fe(II)-heme a + 2 AH2 [RHEA:63388]
